A KEGG organism pathway
Organism: Stieleria magnilauensis (Prokaryotes > Bacteria > Planctomycetota > Stieleria)
Genes are placed on KEGG's reference pathway by orthology. The organism may not use every step.
Only part of this genome's gene assignments is listed here.

Reaction sequence 1:
1) Pimeloyl-[acyl-carrier protein] => 8-Amino-7-oxononanoate. Pimeloyl-[acyl-carrier protein] + L-Alanine <=> 8-Amino-7-oxononanoate + Acyl-carrier protein + CO2 (R10124, EC 2.3.1.47). Catalysed by 8-amino-7-oxononanoate synthase: bioF_2 (TBK1r_76560).
2) New starting compound: Pimeloyl-CoA => 8-Amino-7-oxononanoate. Pimeloyl-CoA + L-Alanine <=> 8-Amino-7-oxononanoate + CoA + CO2 (R03210, EC 2.3.1.47). Catalysed by 8-amino-7-oxononanoate synthase: bioF_2.
3) 8-Amino-7-oxononanoate => 7,8-Diaminononanoate. S-Adenosyl-L-methionine + 8-Amino-7-oxononanoate <=> S-Adenosyl-4-methylthio-2-oxobutanoate + 7,8-Diaminononanoate (R03231, EC 2.6.1.62). Catalysed by adenosylmethionine---8-amino-7-oxononanoate aminotransferase: bioA (TBK1r_20300).
4) 7,8-Diaminononanoate => Dethiobiotin. ATP + 7,8-Diaminononanoate + CO2 <=> ADP + Orthophosphate + Dethiobiotin (R03182, EC 6.3.3.3). Catalysed by dethiobiotin synthetase: bioD1 (TBK1r_12110).
5) Dethiobiotin => Biotin. Dethiobiotin + Sulfur donor + 2 S-Adenosyl-L-methionine + 2 e- + 2 H+ <=> Biotin + 2 L-Methionine + 2 5'-Deoxyadenosine (R01078, EC 2.8.1.6). Catalysed by biotin synthase: bioB (TBK1r_21620).

Reaction sequence 2 (genes listed for only part of it):
1) Malonyl-[acyl-carrier protein] => Malonyl-[acp] methyl ester. Reaction R09543.
2) Malonyl-[acp] methyl ester => 3-Ketoglutaryl-[acp] methyl ester. Malonyl-[acp] methyl ester + Malonyl-[acyl-carrier protein] <=> 3-Ketoglutaryl-[acp] methyl ester + CO2 + Acyl-carrier protein (R10115, EC 2.3.1.179). Catalysed by 3-oxoacyl-[acyl-carrier-protein] synthase II: fabF_1 (TBK1r_29350), fabF_2 (TBK1r_59030), fabF_3 (TBK1r_65870), fabF_4 (TBK1r_67110), fabF_5 (TBK1r_76380).
3) 3-Ketoglutaryl-[acp] methyl ester => 3-Hydroxyglutaryl-[acp] methyl ester. 3-Ketoglutaryl-[acp] methyl ester + NADPH + H+ <=> 3-Hydroxyglutaryl-[acp] methyl ester + NADP+ (R10116, EC 1.1.1.100). Catalysed by 3-oxoacyl-[acyl-carrier protein] reductase: fabG_1 (TBK1r_09570), fabG_3 (TBK1r_18230), fabG_7 (TBK1r_34490), fabG_8 (TBK1r_49750), fabG_11 (TBK1r_76400).
4) 3-Hydroxyglutaryl-[acp] methyl ester => Enoylglutaryl-[acp] methyl ester. 3-Hydroxyglutaryl-[acp] methyl ester <=> Enoylglutaryl-[acp] methyl ester + H2O (R10117, EC 4.2.1.59). Catalysed by 3-hydroxyacyl-[acyl-carrier-protein] dehydratase: fabZ_1 (TBK1r_00570), fabZ_2 (TBK1r_14830), fabZ_3 (TBK1r_29360), fabZ_4 (TBK1r_29380).
5) Enoylglutaryl-[acp] methyl ester => Glutaryl-[acp] methyl ester. Enoylglutaryl-[acp] methyl ester + NADPH + H+ <=> Glutaryl-[acp] methyl ester + NADP+ (R10118, EC 1.3.1.10). Catalysed by enoyl-[acyl-carrier protein] reductase I: fabI_1 (TBK1r_14840), fabI_2 (TBK1r_36180).
6) Glutaryl-[acp] methyl ester => 3-Ketopimeloyl-[acp] methyl ester. Glutaryl-[acp] methyl ester + Malonyl-[acyl-carrier protein] <=> 3-Ketopimeloyl-[acp] methyl ester + CO2 + Acyl-carrier protein (R10119, EC 2.3.1.179). Catalysed by 3-oxoacyl-[acyl-carrier-protein] synthase II: fabF_1, fabF_2, fabF_3, fabF_4, fabF_5.
7) 3-Ketopimeloyl-[acp] methyl ester => 3-Hydroxypimeloyl-[acp] methyl ester. 3-Ketopimeloyl-[acp] methyl ester + NADPH + H+ <=> 3-Hydroxypimeloyl-[acp] methyl ester + NADP+ (R10120, EC 1.1.1.100). Catalysed by 3-oxoacyl-[acyl-carrier protein] reductase: fabG_1, fabG_3, fabG_7, fabG_8, fabG_11.
8) 3-Hydroxypimeloyl-[acp] methyl ester => Enoylpimeloyl-[acp] methyl ester. 3-Hydroxypimeloyl-[acp] methyl ester <=> Enoylpimeloyl-[acp] methyl ester + H2O (R10121, EC 4.2.1.59). Catalysed by 3-hydroxyacyl-[acyl-carrier-protein] dehydratase: fabZ_1, fabZ_2, fabZ_3, fabZ_4.
9) Enoylpimeloyl-[acp] methyl ester => Pimeloyl-[acyl-carrier protein] methyl ester. Enoylpimeloyl-[acp] methyl ester + NADPH + H+ <=> Pimeloyl-[acyl-carrier protein] methyl ester + NADP+ (R10122, EC 1.3.1.10). Catalysed by enoyl-[acyl-carrier protein] reductase I: fabI_1, fabI_2.
10) Pimeloyl-[acyl-carrier protein] methyl ester => Pimeloyl-[acyl-carrier protein]. Reaction R09725.

Further reactions:
  8-Amino-7-(carboxyamino)nonanoate => Dethiobiotin. 8-Amino-7-(carboxyamino)nonanoate + ATP <=> Dethiobiotin + ADP + Orthophosphate (R12934, EC 6.3.3.3). Catalysed by dethiobiotin synthetase: bioD1.
  Biotin => Biotinyl-5'-AMP. ATP + Biotin <=> Diphosphate + Biotinyl-5'-AMP (R01074, EC 6.3.4.15). Catalysed by BirA family transcriptional regulator, biotin operon repressor / biotin---[acetyl-CoA-carboxylase] ligase: birA_1 (TBK1r_34520), birA_2 (TBK1r_40580).
  Biotinyl-5'-AMP => Holo-[carboxylase]. Biotinyl-5'-AMP + Apo-[carboxylase] <=> AMP + Holo-[carboxylase] (R05145, EC 6.3.4.15). Catalysed by BirA family transcriptional regulator, biotin operon repressor / biotin---[acetyl-CoA-carboxylase] ligase: birA_1, birA_2.

This pathway is Biotin metabolism - Stieleria magnilauensis.
KEGG pathway smae00780
Class: Metabolism > Metabolism of cofactors and vitamins

Modules complete in this genome:
  Biotin biosynthesis, pimeloyl-ACP/CoA => biotin (M00123)
